A KEGG organism pathway
Organism: Arenibacter algicola (Prokaryotes > Bacteria > Bacteroidota > Arenibacter)
Genes are placed on KEGG's reference pathway by orthology. The organism may not use every step.

[Reactions]
  L-Aspartate => 4-Phospho-L-aspartate. ATP + L-Aspartate <=> ADP + 4-Phospho-L-aspartate (R00480, EC 2.7.2.4). Catalysed by aspartate kinase: lysC (AREALGSMS7_01891); bifunctional aspartokinase / homoserine dehydrogenase 1: AREALGSMS7_00364, AREALGSMS7_02875.
  Sulfate => Adenylyl sulfate. ATP + Sulfate <=> Diphosphate + Adenylyl sulfate (R00529, EC 2.7.7.4). Catalysed by sulfate adenylyltransferase subunit 1: cysNC (AREALGSMS7_00357); sulfate adenylyltransferase subunit 2: cysD (AREALGSMS7_00358).
  Pyruvate + L-Aspartate 4-semialdehyde => (2S,4S)-4-Hydroxy-2,3,4,5-tetrahydrodipicolinate. L-Aspartate 4-semialdehyde + Pyruvate <=> (2S,4S)-4-Hydroxy-2,3,4,5-tetrahydrodipicolinate + H2O (R10147, EC 4.3.3.7). Catalysed by 4-hydroxy-tetrahydrodipicolinate synthase: AREALGSMS7_01171, AREALGSMS7_01292, AREALGSMS7_01908, AREALGSMS7_04654.
  (2S,4S)-4-Hydroxy-2,3,4,5-tetrahydrodipicolinate => 2,3,4,5-Tetrahydrodipicolinate. 2,3,4,5-Tetrahydrodipicolinate + NAD+ + H2O <=> (2S,4S)-4-Hydroxy-2,3,4,5-tetrahydrodipicolinate + NADH + H+ (R04198, EC 1.17.1.8). Catalysed by 4-hydroxy-tetrahydrodipicolinate reductase: dapB (AREALGSMS7_02697).
  (2S,4S)-4-Hydroxy-2,3,4,5-tetrahydrodipicolinate => 2,3,4,5-Tetrahydrodipicolinate. 2,3,4,5-Tetrahydrodipicolinate + NADP+ + H2O <=> (2S,4S)-4-Hydroxy-2,3,4,5-tetrahydrodipicolinate + NADPH + H+ (R04199, EC 1.17.1.8). Catalysed by 4-hydroxy-tetrahydrodipicolinate reductase: dapB.

[Other genes on the map]
  asd (AREALGSMS7_01214): aspartate-semialdehyde dehydrogenase [K00133; EC 1.2.1.11]

The pathway described above: Monobactam biosynthesis - Arenibacter algicola
KEGG pathway aalg00261
Class: Metabolism > Biosynthesis of other secondary metabolites
